Chromatin organisation > post-translational histone modification > histone deacetylation > HD1 histone deacetylase family > class-I histone deacetylase activities > HDA9-PWR deacetylation complex
Daucus carota, MapMan bin assignment (PLAZA 5.0)

Identifier: 12.3.2.1.1.1
Parent bin: Chromatin organisation > post-translational histone modification > histone deacetylation > HD1 histone deacetylase family > class-I histone deacetylase activities
Child terms with annotated genes: Chromatin organisation > post-translational histone modification > histone deacetylation > HD1 histone deacetylase family > class-I histone deacetylase activities > HDA9-PWR deacetylation complex > deacetylase component HDA9 (1); Chromatin organisation > post-translational histone modification > histone deacetylation > HD1 histone deacetylase family > class-I histone deacetylase activities > HDA9-PWR deacetylation complex > component PWR (2); Chromatin organisation > post-translational histone modification > histone deacetylation > HD1 histone deacetylase family > class-I histone deacetylase activities > HDA9-PWR deacetylation complex > component HOS15 (2)

Chromatin organisation > post-translational histone modification > histone deacetylation > HD1 histone deacetylase family > class-I histone deacetylase activities > HDA9-PWR deacetylation complex > deacetylase component HDA9 (1):
- DCAR_006156

Chromatin organisation > post-translational histone modification > histone deacetylation > HD1 histone deacetylase family > class-I histone deacetylase activities > HDA9-PWR deacetylation complex > component PWR (2):
- DCAR_019123
- DCAR_006452

Chromatin organisation > post-translational histone modification > histone deacetylation > HD1 histone deacetylase family > class-I histone deacetylase activities > HDA9-PWR deacetylation complex > component HOS15 (2):
DCAR_025494 DCAR_012802
